Glycine cleavage in Candidatus Nanohaloarchaeota archaeon SVXNc

Genome GCA_029207735.1 (Other_Archaea); 1 of 5 orthologous groups present.

- Lpd, Dihydrolipoyl dehydrogenase (COG1249; EC 1.8.1.4): SVXNc_0064 (WEL19096.1, 470 aa), SVXNc_0758 (WEL19769.1, 450 aa)
Not found in this genome: GcvP1 (COG0403), GcvP2 (COG1003), GcvT (COG0404), GcvH (COG0509)
